f3a
Organism: Danio rerio

Ligands in cell-cell communication lists:
- f7: listed by ConnectomeDB2025; inferred from the human pair; PMID 9925787
- plg: listed by ConnectomeDB2025; inferred from the human pair; PMID 9490681